MapMan bin: Photosynthesis > photophosphorylation > linear electron flow
Species: Solanum tuberosum
Database: MapMan bin assignment (Mercator4 v7, UniTato)
Identifier: 1.1.5
Parent bin: Photosynthesis > photophosphorylation
Child terms with annotated genes: Photosynthesis > photophosphorylation > linear electron flow > ferredoxin electron carrier activities (10); Photosynthesis > photophosphorylation > linear electron flow > ferredoxin-NADP reductase activity (6)

Photosynthesis > photophosphorylation > linear electron flow > ferredoxin electron carrier activities (10):
- PGSC0003DMG400037286
- Soltu.DM.01G042830
- Soltu.DM.10G018880
- Soltu.DM.10G011440
- Soltu.DM.11G006490
- Soltu.DM.08G022890
- Soltu.DM.03G000230
- Soltu.DM.11G021850
- Soltu.DM.06G029700
- Soltu.DM.05G025850

Photosynthesis > photophosphorylation > linear electron flow > ferredoxin-NADP reductase activity (6):
- Soltu.DM.01G034770
- Soltu.DM.02G005830
- Soltu.DM.02G023800
- Soltu.DM.09G029170
- Soltu.DM.10G005580
- Soltu.DM.10G015520
